Fructose and mannose metabolism in Thermoproteus tenax Kra 1
Subsystem of KBase model GCF_000253055.1, a genome-scale metabolic model of Thermoproteus tenax Kra 1. It holds 3 reactions and 3 genes.
The model file names no subsystems; reactions are grouped by the subsystem or pathway that their identifiers have in BiGG, VMH, KEGG or MetaCyc, so a group may be only a fragment of its pathway.

1. D-Mannose 6-phosphate 1,6-phosphomutase, EC 5.4.2.8
   D-mannose-6-phosphate ⇌ D-Mannose1-phosphate  (cytosol)
   Genes: TTX_RS09960

2. GTP:alpha-D-mannose-1-phosphate guanylyltransferase, EC 2.7.7.13
   GTP + D-Mannose1-phosphate ⇌ PPi + GDP-mannose  (cytosol)
   Genes: TTX_RS02895

3. GDP-mannose 4,6-hydro-lyase (GDP-4-dehydro-6-deoxy-D-mannose-forming), EC 4.2.1.47
   GDP-mannose → H2O + GDP-4-dehydro-D-rhamnose  (cytosol)
   Genes: TTX_RS06555

Genes: TTX_RS06555, TTX_RS02895, TTX_RS09960